LPS core biosynthesis in Billgrantia pellis

Class: Bacterial outer membrane biogenesis. Proteins placed by automatic annotation (unreviewed entries).

Member: D-glycero-beta-D-manno-heptose 1-phosphate adenylyltransferase (EC 2.7.7.70); D-glycero-beta-D-manno-heptose-7-phosphate kinase (EC 2.7.1.167). Genes: hldE (F0A17_15630, A0A7V7FXA4)
  D-glycero-beta-D-manno-heptose 1-phosphate + ATP + H(+) = ADP-D-glycero-beta-D-manno-heptose + diphosphate [RHEA:27465]
  D-glycero-beta-D-manno-heptose 7-phosphate + ATP = D-glycero-beta-D-manno-heptose 1,7-bisphosphate + ADP + H(+) [RHEA:27473]
Member: lipid IVA 3-deoxy-D-manno-octulosonic acid transferase (EC 2.4.99.12). Genes: F0A17_15625 (A0A7V7FXH8)
  lipid IVA (E. coli) + CMP-3-deoxy-beta-D-manno-octulosonate = alpha-Kdo-(2->6)-lipid IVA (E. coli) + CMP + H(+) [RHEA:28066]
Member: 3-deoxy-D-manno-octulosonic acid kinase (EC 2.7.1.166). Genes: kdkA (F0A17_15640, A0A7V7FXN8)
  an alpha-Kdo-(2->6)-lipid IVA + ATP = a 4-O-phospho-alpha-Kdo-(2->6)-lipid IVA + ADP + H(+) [RHEA:74271]
